# Bacterial invasion of epithelial cells - Panthera pardus (leopard)
KEGG pathway ppad05100
Organism: Panthera pardus (leopard) (Eukaryotes > Animals > Mammals > Carnivora)
The steps and any description are KEGG's general ones. This genome's genes are matched to them by orthology.
Class: Human Diseases > Infectious disease: bacterial

[Interactions and regulation (reference wiring, genes placed by orthology)]
  CDH1 activates CTNNB1.
  CTNNB1 is linked to CTNNA1/CTNNA2 and ARHGAP10 (relation type not given).
  ARHGAP10 activates ACTB/ACTG1.
  CBL ubiquitinates MET.
  MET phosphorylates GAB1.
  GAB1 activates PIK3R2 group (PIK3R2, PIK3R3, PIK3R1, PIK3CB, PIK3CD, PIK3CA) and CRK/CRKL.
  PIK3R2 group activates CDC42.
  CDC42 activates WASL group (WASL, 109246777 [WASL], 109253418 [WASL], 109268563 [WASL]).
  WASL group activates ACTR2 group (ACTR2, ACTR3B, ACTR3, ARPC5L, ARPC5, ARPC4, ARPC3, ARPC1A, ARPC1B, ARPC2).
  ACTR2 group activates ACTB/ACTG1.
  CRK/CRKL activates DOCK1.
  DOCK1 activates RAC1.
  RAC1 activates WASF1/WASF2.
  WASF1/WASF2 activates ACTR2 group.
  SRC activates CTTN/HCLS1 and PTK2.
  CTTN/HCLS1 activates DNM1/DNM3/DNM2.
  PTK2 activates BCAR1.
  BCAR1 phosphorylates PXN.
  PXN activates ACTB/ACTG1.
  FN1 activates ITGA5/ITGB1.
  ITGA5/ITGB1 activates ILK/109261635 [ILK].
  ILK/109261635 [ILK] phosphorylates PXN.
  ARHGEF26 activates RHOG/109254618 [RHOG].
  RHOG/109254618 [RHOG] activates ELMO1/ELMO2/ELMO3.
  ELMO1/ELMO2/ELMO3 activates DOCK1.
  RHOA activates ACTB/ACTG1.
  VCL activates ACTB/ACTG1.

[Genes]
  PIK3CB (109259912): phosphatidylinositol 4,5-bisphosphate 3-kinase catalytic subunit beta isoform [K00922; EC 2.7.1.153]
  PIK3CD (109274075): phosphatidylinositol 4,5-bisphosphate 3-kinase catalytic subunit delta isoform isoform X1 [K00922; EC 2.7.1.153]
  PIK3CA (109275159): phosphatidylinositol 4,5-bisphosphate 3-kinase catalytic subunit alpha isoform [K00922; EC 2.7.1.153]
  DNM1 (109250082): dynamin-1 isoform X1 [K01528; EC 3.6.5.5]
  DNM3 (109252388): dynamin-3 isoform X1 [K01528; EC 3.6.5.5]
  CTNNB1 (109248805): catenin beta-1 [K02105]
  PIK3R2 (109247606): phosphatidylinositol 3-kinase regulatory subunit beta [K02649]
  PIK3R3 (109266953): phosphatidylinositol 3-kinase regulatory subunit gamma [K02649]
  PIK3R1 (109275060): phosphatidylinositol 3-kinase regulatory subunit alpha isoform X1 [K02649]
  RAC1 (109251192): ras-related C3 botulinum toxin substrate 1 isoform X1 [K04392]
  CDC42 (109274276): cell division control protein 42 homolog [K04393]
  CRK (109255155): adapter molecule crk isoform X1 [K04438]
  CRKL (109259695): crk-like protein [K04438]
  RHOA (109247805): transforming protein RhoA [K04513]
  CLTA (109270144): clathrin light chain A isoform X1 [K04644]
  CLTB (109267551): clathrin light chain B isoform X1 [K04645]
  CLTC (109256112): clathrin heavy chain 1 [K04646]
  CLTCL1 (109258633): clathrin heavy chain 2 isoform X1 [K04646]
  CBL (109278523): E3 ubiquitin-protein ligase CBL [K04707; EC 2.3.2.27]
  MET (109248389): hepatocyte growth factor receptor isoform X1 [K05099; EC 2.7.10.1]
  CDH1 (109270716): cadherin-1 [K05689]
  CTNNA1 (109252133): catenin alpha [K05691]
  CTNNA2 (109263559): catenin alpha [K05691]
  ACTB (109251167): actin, cytoplasmic 1 [K05692]
  ACTG1 (109276785): actin, cytoplasmic 2 [K05692]
  VCL (109264429): vinculin isoform X1 [K05700]
  SRC (109272472): proto-oncogene tyrosine-protein kinase Src isoform X1 [K05704; EC 2.7.10.2]
  FN1 (109265107): fibronectin isoform X1 [K05717]
  ITGB1 (109276308): integrin beta-1 isoform X1 [K05719]
  PTK2 (109273067): focal adhesion kinase 1 isoform X1 [K05725; EC 2.7.10.2]
  BCAR1 (109245694): breast cancer anti-estrogen resistance protein 1 isoform X1 [K05726]
  WASF2 (109256761): wiskott-Aldrich syndrome protein family member 2 [K05748]
  WASF1 (109263534): wiskott-Aldrich syndrome protein family member 1 isoform X1 [K05753]
  ARPC5L (109250175): actin-related protein 2/3 complex subunit 5-like protein [K05754]
  ARPC5 (109253886): actin-related protein 2/3 complex subunit 5 [K05754]
  ARPC4 (109254390): actin-related protein 2/3 complex subunit 4 [K05755]
  ARPC3 (109277667): actin-related protein 2/3 complex subunit 3 isoform X1 [K05756]
  ARPC1A (109251231): actin-related protein 2/3 complex subunit 1A [K05757]
  ARPC1B (109251233): actin-related protein 2/3 complex subunit 1B [K05757]
  ARPC2 (109265076): actin-related protein 2/3 complex subunit 2 [K05758]
  PXN (109277539): paxillin isoform X1 [K05760]
  CTTN (109246911): src substrate cortactin isoform X1 [K06106]
  HCLS1 (109266461): hematopoietic lineage cell-specific protein [K06106]
  109261635: integrin-linked protein kinase isoform X1 [K06272; EC 2.7.11.1]
  ILK (109271076): integrin-linked protein kinase isoform X1 [K06272; EC 2.7.11.1]
  CAV1 (109248391): caveolin-1 isoform X1 [K06278]
  SHC1 (109256269): SHC-transforming protein 1 isoform X1 [K06279]
  ITGA5 (109249251): integrin alpha-5 [K06484]
  109254618: Ras homolog gene family, member G [K07863]
  RHOG (109267122): Ras homolog gene family, member G [K07863]
  GAB1 (109249832): GRB2-associated-binding protein 1 [K09593]
  ELMO1 (109248419): engulfment and cell motility protein 1 [K12366]
  CAV2 (109248392): caveolin-2 isoform X1 [K12958]
  CAV3 (109254405): caveolin-3 [K12959]
  DOCK1 (109252245): dedicator of cytokinesis protein 1 [K13708]
  MAD2L2 (109274110): mitotic spindle assembly checkpoint protein MAD2B [K13728]
  ARHGAP10 (109250110): rho GTPase-activating protein 10 [K13736]
  109258962: septin-1-like [K13737]
  CD2AP (109271715): CD2-associated protein [K13738]
  ARHGEF26 (109261434): rho guanine nucleotide exchange factor 26 isoform X1 [K13744]
  SEPTIN3 (109265649): septin 3/9/12 [K16938]
  SEPTIN9 (109276872): septin 3/9/12 [K16938]
  SEPTIN12 (109278277): septin 3/9/12 [K16938]
  SEPTIN6 (109250764): septin 6/8/11 [K16939]
  SEPTIN8 (109250884): septin 6/8/11 [K16939]
  SEPTIN11 (109277254): septin 6/8/11 [K16939]
  SEPTIN2 (109264785): septin-2 isoform X1 [K16942]
  ACTR2 (109260054): actin-related protein 2 isoform X1 [K17260]
  SHC2 (109257730): SHC-transforming protein 2 isoform X1 [K17447]
  SHC3 (109275536): SHC-transforming protein 3 isoform X1 [K17448]
  SHC4 (109263016): SHC-transforming protein 4 [K17449]
  ACTR3B (109252409): actin-related protein 3B isoform X1 [K18584]
  ACTR3 (109269943): actin-related protein 3 [K18584]
  ELMO2 (109272335): engulfment and cell motility protein 2 [K18985]
  ELMO3 (109270775): engulfment and cell motility protein 3 [K19241]
  DNM2 (109254091): dynamin-2 isoform X1 [K23484; EC 3.6.5.5]
  109246777: vegetative cell wall protein gp1-like [K23612]
  109253418: basic proline-rich protein-like [K23612]
  109268563: uncharacterized protein LOC109268563 [K23612]
  WASL (109268919): neural Wiskott-Aldrich syndrome protein [K23612]
